# O-Antigen repeat unit biosynthesis - Cellulomonas gilvus
KEGG pathway cga00542
Organism: Cellulomonas gilvus (Prokaryotes > Bacteria > Actinomycetota > Cellulomonas)
Genes are placed on KEGG's reference pathway by orthology. The organism may not use every step.
Only part of this genome's gene assignments is listed here.
Class: Metabolism > Glycan biosynthesis and metabolism

Genes
* Celgi_2470: Glycosyl transferase, family 4, conserved region [K02851; EC 2.7.8.33, 2.7.8.35]
